Riboflavin biosynthesis in Cerasibacillus quisquiliarum

Class: Cofactor biosynthesis. Proteins placed by automatic annotation (unreviewed entries).

Sub-pathway: 2-hydroxy-3-oxobutyl phosphate from D-ribulose 5-phosphate
Step 1 of 1: 3,4-dihydroxy-2-butanone-4-phosphate synthase (EC 4.1.99.12); GTP cyclohydrolase II (EC 3.5.4.25). Genes: ribBA (CQU01_16130, A0A511UXL7)
  D-ribulose 5-phosphate = (2S)-2-hydroxy-3-oxobutyl phosphate + formate + H(+) [RHEA:18457]
  GTP + 4 H2O = 2,5-diamino-6-hydroxy-4-(5-phosphoribosylamino)-pyrimidine + formate + 2 phosphate + 3 H(+) [RHEA:23704]

Sub-pathway: 5-amino-6-(D-ribitylamino)uracil from GTP
Step 2 of 4: diaminohydroxyphosphoribosylaminopyrimidine deaminase (EC 3.5.4.26); 5-amino-6-(5-phosphoribosylamino)uracil reductase (EC 1.1.1.193). Genes: CQU01_16150 (A0A511UXL4)
  2,5-diamino-6-hydroxy-4-(5-phosphoribosylamino)-pyrimidine + H2O + H(+) = 5-amino-6-(5-phospho-D-ribosylamino)uracil + NH4(+) [RHEA:21868]
  5-amino-6-(5-phospho-D-ribitylamino)uracil + NADP(+) = 5-amino-6-(5-phospho-D-ribosylamino)uracil + NADPH + H(+) [RHEA:17845]

Sub-pathway: riboflavin from 2-hydroxy-3-oxobutyl phosphate and 5-amino-6-(D-ribitylamino)uracil
Step 1 of 2: 6,7-dimethyl-8-ribityllumazine synthase (EC 2.5.1.78). Genes: ribH (CQU01_16120, A0A511UXM8)
  (2S)-2-hydroxy-3-oxobutyl phosphate + 5-amino-6-(D-ribitylamino)uracil = 6,7-dimethyl-8-(1-D-ribityl)lumazine + phosphate + 2 H2O + H(+) [RHEA:26152]
